RNA processing > messenger ribonucleoparticle (mRNP) export > mRNP remodeling > ATP-dependent helicase (DBP5/LOS4)
Zoysia japonica ssp. nagirizaki, MapMan bin assignment (PLAZA 5.0)

Identifier: 16.10.3.1
Parent bin: RNA processing > messenger ribonucleoparticle (mRNP) export > mRNP remodeling

Genes assigned to this bin (2):
- Zjn_sc00002.1.g13960.1.sm.mkhc
- Zjn_sc00003.1.g11860.1.sm.mkhc
